Organism: Parvularcula marina. Proteins placed by automatic annotation (unreviewed entries).

Sub-pathway: L-homoserine from L-aspartate
Step 1 of 3: aspartate kinase (EC 2.7.2.4). Genes: DX908_04075 (A0A371RGG3)
  L-aspartate + ATP = 4-phospho-L-aspartate + ADP [RHEA:23776]
Step 2 of 3: aspartate-semialdehyde dehydrogenase (EC 1.2.1.11). Genes: asd (DX908_11680, A0A371RK76)
  L-aspartate 4-semialdehyde + phosphate + NADP(+) = 4-phospho-L-aspartate + NADPH + H(+) [RHEA:24284]

Sub-pathway: L-methionine from L-homocysteine (MetH route)
Step 1 of 1: methionine synthase (EC 2.1.1.13). Genes: DX908_10930 (A0A371RLV5)
  (6S)-5-methyl-5,6,7,8-tetrahydrofolate + L-homocysteine = (6S)-5,6,7,8-tetrahydrofolate + L-methionine [RHEA:11172]

Sub-pathway: O-succinyl-L-homoserine from L-homoserine
Step 1 of 1: homoserine O-succinyltransferase (EC 2.3.1.46). Genes: metAS (DX908_02720, A0A371RFT0)
  L-homoserine + succinyl-CoA = O-succinyl-L-homoserine + CoA [RHEA:22008]

Not placed at a step:
Other members. Genes: DX908_01975 (A0A371RFC7)

Pathway: L-methionine biosynthesis via de novo pathway (amino-acid biosynthesis) in Parvularcula marina.
